Organism: Pseudomethylobacillus aquaticus. Proteins placed by automatic annotation (unreviewed entries).

Sub-pathway: thiamine phosphate from 4-amino-2-methyl-5-diphosphomethylpyrimidine and 4-methyl-5-(2-phosphoethyl)-thiazole
Step 1 of 1: thiamine phosphate synthase (EC 2.5.1.3). Genes: thiE (ED236_04030, A0A3N0V2D8)
  2-[(2R,5Z)-2-carboxy-4-methylthiazol-5(2H)-ylidene]ethyl phosphate + 4-amino-2-methyl-5-(diphosphooxymethyl)pyrimidine + 2 H(+) = thiamine phosphate + CO2 + diphosphate [RHEA:47844]
  2-(2-carboxy-4-methylthiazol-5-yl)ethyl phosphate + 4-amino-2-methyl-5-(diphosphooxymethyl)pyrimidine + 2 H(+) = thiamine phosphate + CO2 + diphosphate [RHEA:47848]
  4-methyl-5-(2-phosphooxyethyl)-thiazole + 4-amino-2-methyl-5-(diphosphooxymethyl)pyrimidine + H(+) = thiamine phosphate + diphosphate [RHEA:22328]

Sub-pathway: thiamine diphosphate from thiamine phosphate
Step 1 of 1: thiamine-phosphate kinase (EC 2.7.4.16). Genes: thiL (ED236_09530, A0A3N0UYV6)
  thiamine phosphate + ATP = thiamine diphosphate + ADP [RHEA:15913]

Not placed at a step:
Member: phosphomethylpyrimidine synthase (EC 4.1.99.17). Genes: thiC (ED236_04725, A0A3N0V377)
  5-amino-1-(5-phospho-beta-D-ribosyl)imidazole + S-adenosyl-L-methionine = 4-amino-2-methyl-5-(phosphooxymethyl)pyrimidine + CO + 5'-deoxyadenosine + formate + L-methionine + 3 H(+) [RHEA:24840]
Member: thiazole synthase (EC 2.8.1.10). Genes: thiG (ED236_04055, A0A3N0V255)
  [ThiS sulfur-carrier protein]-C-terminal-Gly-aminoethanethioate + 2-iminoacetate + 1-deoxy-D-xylulose 5-phosphate = [ThiS sulfur-carrier protein]-C-terminal Gly-Gly + 2-[(2R,5Z)-2-carboxy-4-methylthiazol-5(2H)-ylidene]ethyl phosphate + 2 H2O + H(+) [RHEA:26297]
Other members. Genes: thiO (ED236_08845, A0A3N0UZ42), thiD (ED236_04035, A0A3N0V2V2)

Pathway: thiamine diphosphate biosynthesis (cofactor biosynthesis) in Pseudomethylobacillus aquaticus.
